Tyrosine metabolism in Dysgonomonas gadei ATCC BAA 286
Subsystem of AGORA2 Dysgonomonas gadei ATCC BAA 286, a genome-scale metabolic model of Dysgonomonas gadei ATCC BAA 286, version 2.01. It holds 6 reactions and 10 genes.

1. 3, 4-Dihydroxyphenylethyleneglycol:NAD+ Oxidoreductase, EC 1.1.1.1
   3,4-Dihydroxymandelaldehyde + H+ + NADH ⇌ 3,4-Dihydroxyphenylethyleneglycol + NAD+  (cytosol)
   Genes: g.3127.peg.2854 or g.3127.peg.3726

2. Arogenate dehydrogenase (NAD+), EC 1.3.1.43
   L-Arogenate + NAD+ ⇌ CO2 + NADH + L-tyrosine  (cytosol)
   Genes: 742766.3.2137_24.peg

3. L tyrosine phenol lyase deaminating pyruvate forming, EC 4.1.99.19
   H2O + L-tyrosine → Ammonium + Phenol + Pyruvate  (cytosol)
   Genes: g.3127.peg.2420

4. Tyrosine Transaminase, EC 2.6.1.1, 2.6.1.5, 2.6.1.57, 2.6.1.9
   2-Oxoglutarate + L-tyrosine ⇌ 3-(4-hydroxyphenyl)pyruvate + L-glutamate  (cytosol)
   Genes: 742766.3.1023_20.peg or 742766.3.2106_16_21.peg or 742766.3.2106_16_21.peg or 742766.3.2431_21.peg or 742766.3.263_21.peg or 742766.3.2867_21.peg

5. prephenate dehydrogenase, EC 1.3.1.12
   NAD+ + Prephenate → 3-(4-hydroxyphenyl)pyruvate + CO2 + NADH  (cytosol)
   Genes: 742766.3.2137_24.peg

6. PrephenateNADP+ oxidoreductase(decarboxylating), EC 1.3.1.13
   NADP+ + Prephenate → 3-(4-hydroxyphenyl)pyruvate + CO2 + NADPH  (cytosol)
   Genes: g.3127.peg.1098

Genes: g.3127.peg.2854, g.3127.peg.3726, 742766.3.2137_24.peg, g.3127.peg.1098, g.3127.peg.2420, 742766.3.1023_20.peg, 742766.3.2106_16_21.peg, 742766.3.2431_21.peg, 742766.3.263_21.peg, 742766.3.2867_21.peg